Organism: Pectobacterium parmentieri SCC3193, genome GCF_000260925.1 (Gammaproteobacteria); 6 of 10 orthologous groups of one pathway present.

- AceF, Pyruvate/2-oxoglutarate dehydrogenase complex, dihydrolipoamide acyltransferase (E2) component (COG0508; EC 2.3.1.12): W5S_RS14990 (WP_014700698.1, 408 aa), W5S_RS18870 (WP_014701402.1, 627 aa)
- PorA, Pyruvate:ferredoxin oxidoreductase or related 2-oxoacid:ferredoxin oxidoreductase, alpha subunit (COG0674; EC 1.2.7.1): W5S_RS04055 (WP_014698787.1, 1177 aa)
- PorB, Pyruvate:ferredoxin oxidoreductase or related 2-oxoacid:ferredoxin oxidoreductase, beta subunit (COG1013; EC 1.2.7.1): W5S_RS04055 (WP_014698787.1, 1177 aa)
- PorG, Pyruvate:ferredoxin oxidoreductase or related 2-oxoacid:ferredoxin oxidoreductase, gamma subunit (COG1014; EC 1.2.7.1): W5S_RS04055 (WP_014698787.1, 1177 aa)
- PflD, Pyruvate-formate lyase (COG1882; EC 2.3.1.54): W5S_RS09465 (WP_005967554.1, 760 aa), W5S_RS17445 (WP_014701133.1, 826 aa), W5S_RS20625 (WP_014701701.1, 847 aa)
- AceE, Pyruvate dehydrogenase complex, dehydrogenase (E1) component (COG2609; EC 1.2.4.1): W5S_RS18875 (WP_014701403.1, 887 aa)
Not found in this genome: AcoB (COG0022), AcoA (COG1071), PorD (COG1144), PDC1 (COG3961)

Pathway or system: Pyruvate oxidation.
